Glycerophospholipid metabolism in Streptomyces sporangiiformans

Class: Membrane lipid metabolism. Proteins placed by automatic annotation (unreviewed entries).

Member: glycerol-3-phosphate dehydrogenase [NAD(P)(+)] (EC 1.1.1.94); glycerol-3-phosphate dehydrogenase (NAD(+)) (EC 1.1.1.8). Genes: gpsA (FGD71_007345, A0A505DNP2)
  sn-glycerol 3-phosphate + NAD(+) = dihydroxyacetone phosphate + NADH + H(+) [RHEA:11092]
  sn-glycerol 3-phosphate + NADP(+) = dihydroxyacetone phosphate + NADPH + H(+) [RHEA:11096]
